A KEGG organism pathway
Organism: Peterkaempfera bronchialis (Prokaryotes > Bacteria > Actinomycetota > Peterkaempfera)
Derived from the reference map by orthology, which does not show that the pathway is active here.

[Reactions]
D-Glucose 1-phosphate => dTDP-glucose. dTTP + D-Glucose 1-phosphate <=> Diphosphate + dTDP-glucose (R02328, EC 2.7.7.24). Catalysed by glucose-1-phosphate thymidylyltransferase: C7M71_025710.
dTDP-glucose => dTDP-4-oxo-6-deoxy-D-glucose. dTDP-glucose <=> dTDP-4-oxo-6-deoxy-D-glucose + H2O (R06513, EC 4.2.1.46). Catalysed by dTDP-glucose 4,6-dehydratase: rfbB (C7M71_025885), C7M71_027440.

This pathway is Acarbose and validamycin biosynthesis - Peterkaempfera bronchialis.
KEGG pathway stri00525
Class: Metabolism > Biosynthesis of other secondary metabolites
